UMP biosynthesis via de novo pathway in Corynebacterium occultum

Class: Pyrimidine metabolism. Proteins placed by automatic annotation (unreviewed entries).

Sub-pathway: (S)-dihydroorotate from bicarbonate
Step 1 of 3: carbamoyl-phosphate synthase (glutamine-hydrolyzing) (EC 6.3.5.5); glutaminase (EC 3.5.1.2). Genes: carA (COCCU_07865, A0A6B8W9C0)
  hydrogencarbonate + L-glutamine + 2 ATP + H2O = carbamoyl phosphate + L-glutamate + 2 ADP + phosphate + 2 H(+) [RHEA:18633]
  L-glutamine + H2O = L-glutamate + NH4(+) [RHEA:15889]
Step 1 of 3: carbamoyl-phosphate synthase (glutamine-hydrolyzing) (EC 6.3.5.5); carbamoyl-phosphate synthase (ammonia) (EC 6.3.4.16). Genes: carB (COCCU_07860, A0A6B8W8A2)
  hydrogencarbonate + L-glutamine + 2 ATP + H2O = carbamoyl phosphate + L-glutamate + 2 ADP + phosphate + 2 H(+) [RHEA:18633]
  hydrogencarbonate + NH4(+) + 2 ATP = carbamoyl phosphate + 2 ADP + phosphate + 2 H(+) [RHEA:18029]
Step 2 of 3: aspartate carbamoyltransferase (EC 2.1.3.2). Genes: pyrB (COCCU_07875, A0A6B8WMB9)
  carbamoyl phosphate + L-aspartate = N-carbamoyl-L-aspartate + phosphate + H(+) [RHEA:20013]
Step 3 of 3: dihydroorotase (EC 3.5.2.3). Genes: pyrC (COCCU_07870, A0A6B8W697)
  (S)-dihydroorotate + H2O = N-carbamoyl-L-aspartate + H(+) [RHEA:24296]

Sub-pathway: orotate from (S)-dihydroorotate (quinone route)
Step 1 of 1: dihydroorotate dehydrogenase (quinone) (EC 1.3.5.2). Genes: pyrD (COCCU_07475, A0A6B8VWC0)
  (S)-dihydroorotate + a quinone = orotate + a quinol [RHEA:30187]

Sub-pathway: UMP from orotate
Step 1 of 2: orotate phosphoribosyltransferase (EC 2.4.2.10). Genes: pyrE (COCCU_12460, A0A6B8VS38)
  orotidine 5'-phosphate + diphosphate = orotate + 5-phospho-alpha-D-ribose 1-diphosphate [RHEA:10380]
Step 2 of 2: orotidine-5'-phosphate decarboxylase (EC 4.1.1.23). Genes: pyrF (COCCU_07855, A0A6B8W1W0)
  orotidine 5'-phosphate + H(+) = UMP + CO2 [RHEA:11596]
